Organism: Glycine max
Source: MapMan bin assignment (MapMan store resource 533)

Component (2):
- HDA12 (histone deacetylase)
- HDA13 (histone deacetylase)

Component (3):
- glyma.13g071700
- LOC100806246 (uncharacterized LOC100806246)
- LOC100810588 (uncharacterized LOC100810588)

Component HOS15 (6):
- LOC100794963 (WD40 repeat-containing protein HOS15)
- LOC100783690 (WD40 repeat-containing protein HOS15)
- LOC100779840 (WD40 repeat-containing protein HOS15)
- glyma.17g165700
- LOC100792917 (WD40 repeat-containing protein HOS15)
- LOC100810406 (WD40 repeat-containing protein HOS15)

MapMan bin: Chromatin organisation > post-translational histone modification > histone acetylation > HD1-type histone deacetylase family > class-I histone deacetylase activities > HDA9-PWR deacetylation complex
Identifier: 12.3.2.3.1.1
Parent bin: Chromatin organisation > post-translational histone modification > histone acetylation > HD1-type histone deacetylase family > class-I histone deacetylase activities
Child terms with annotated genes: Chromatin organisation > post-translational histone modification > histone acetylation > HD1-type histone deacetylase family > class-I histone deacetylase activities > HDA9-PWR deacetylation complex > deacetylase component HDA9 (2); Chromatin organisation > post-translational histone modification > histone acetylation > HD1-type histone deacetylase family > class-I histone deacetylase activities > HDA9-PWR deacetylation complex > component PWR (3); Chromatin organisation > post-translational histone modification > histone acetylation > HD1-type histone deacetylase family > class-I histone deacetylase activities > HDA9-PWR deacetylation complex > component HOS15 (6)
